A KEGG organism pathway
Organism: Pseudopodoces humilis (Tibetan ground-tit) (Eukaryotes > Animals > Birds > Passeriformes)
Projected from a reference pathway through KEGG orthologs, so not all of it need apply to this organism.

[Interactions and regulation (reference wiring, genes placed by orthology)]
  NECTIN1/NECTIN3/NECTIN4 binds NECTIN1/NECTIN3/NECTIN4.
  NECTIN1/NECTIN3/NECTIN4 activates PARD3.
  NECTIN1/NECTIN3/NECTIN4 acts indirectly on SRC.
  SRC activates FARP2 by phosphorylation.
  SRC acts indirectly on RAC1/RAC2/RAC3.
  FARP2 activates CDC42.
  CDC42 activates WASL, WAS and IQGAP1.
  CDC42 acts indirectly on RAC1/RAC2/RAC3.
  WASL activates ACTB/ACTG1/102110255 [ACTB_G1].
  ACTB/ACTG1/102110255 [ACTB_G1] binds ACTN4/ACTN1, VCL, TJP1 and CTNNA2/CTNNA1/CTNNA3.
  ACTN4/ACTN1 binds LMO7 and SSX2IP.
  LMO7 binds AFDN.
  AFDN binds NECTIN1/NECTIN3/NECTIN4.
  AFDN activates ACTB/ACTG1/102110255 [ACTB_G1].
  SSX2IP binds AFDN.
  CTNNA2/CTNNA1/CTNNA3 binds ACTN4/ACTN1, VCL and CTNNB1.
  VCL binds SORBS1.
  SORBS1 binds AFDN.
  WAS activates ACTB/ACTG1/102110255 [ACTB_G1].
  IQGAP1 activates ACTB/ACTG1/102110255 [ACTB_G1].
  RAC1/RAC2/RAC3 activates IQGAP1 and the complex of WASF2 group (WASF2, WASF1, WASF3, LOC102103986) + BAIAP2.
  The complex of WASF2 group + BAIAP2 activates ACTB/ACTG1/102110255 [ACTB_G1].
  CTNND1 activates RAC1 group (RAC1, CDC42, RAC2, RAC3).
  RAC1 group inhibits IQGAP1.
  ACP1 activates CTNNB1 by dephosphorylation.
  PTPRM activates CTNNB1 and CTNND1 by dephosphorylation.
  CDH1/102111961 [CDH1] binds CDH1/102111961 [CDH1] and CTNNB1.
  CSNK2A1/CSNK2A2/CSNK2B activates CTNNB1 by phosphorylation.
  RHOA activates ACTB/ACTG1/102110255 [ACTB_G1].
  PTPRB activates CTNNB1 by dephosphorylation.
  PTPRF activates CTNNB1 by dephosphorylation.
  PTPN1 activates CTNNB1 by dephosphorylation.
  PTPN6 activates CTNND1 by dephosphorylation.
  PTPRJ activates CTNND1 by dephosphorylation.
  CTNND1 inhibits RHOA.
  TCF7 group (TCF7, TCF7L1, TCF7L2, LEF1) binds CTNNB1.
  IGF1R inhibits CTNNB1 by phosphorylation.
  CTNNB1 activates CTNNB1.
  CDH1/102111961 [CDH1] dissociates from CDH1/102111961 [CDH1] and CTNNB1.
  IQGAP1 inhibits CTNNB1.
  SRC inhibits CTNNB1 by phosphorylation.
  YES1 inhibits CTNND1 by phosphorylation.
  YES1 activates FYN and FER by phosphorylation.
  FER inhibits CTNNB1 and CTNND1 by phosphorylation.
  FYN inhibits CTNNB1 and CTNND1 by phosphorylation.
  CTNNA2/CTNNA1/CTNNA3 dissociates from CTNNB1 and ACTB/ACTG1/102110255 [ACTB_G1].
  CTNNA2/CTNNA1/CTNNA3 binds TJP1 and AFDN.
  ACTB/ACTG1/102110255 [ACTB_G1] binds AFDN.
  CDH5 binds CDH5.
  CDH5 binds CTNNB1.
  CTNNB1 binds CCM2.
  CCM2 binds PDCD10 and SMURF2/SMURF1.
  SMURF2/SMURF1 inhibits RHOA by ubiquitination.
  RHOA activates ROCK1/ROCK2.
  ROCK1/ROCK2 activates MYL2 group (MYL2, MYL9, MYL10, MYL12B, LOC102103352) by phosphorylation.
  MET inhibits CTNND1 and CTNNB1 by phosphorylation.
  EGFR/ERBB2 inhibits CTNND1 and CTNNB1 by phosphorylation.
  EGFR/ERBB2 acts indirectly on MAPK1.
  MAPK1 acts indirectly on SNAI2.
  FGFR1 acts indirectly on SNAI1.
  TGFBR2/TGFBR1/102099204 [TGFBR2] acts indirectly on SNAI1 and the complex of SMAD4/102111851 [SMAD4] + SMAD3.
  HEG1 binds KRIT1.
  KRIT1 binds CCM2 and RAP1A/RAP1B.
  RAP1A/RAP1B binds RADIL.
  ARHGAP29 inhibits RHOA.
  MAP3K7 activates NLK by phosphorylation.

[Genes]
  CTNNB1 (102107098): catenin beta-1 isoform X1 [K02105]
  TCF7 (102110510): transcription factor 7 isoform X1 [K02620]
  CSNK2A1 (102103552): casein kinase II subunit alpha [K03097; EC 2.7.11.1]
  CSNK2A2 (102106316): casein kinase II subunit alpha' [K03097; EC 2.7.11.1]
  CSNK2B (102099669): casein kinase II subunit beta [K03115]
  PARD3 (102111133): partitioning defective protein 3 [K04237]
  RAP1A (102112636): ras-related protein Rap-1A isoform X1 [K04353]
  EGFR (102101445): epidermal growth factor receptor [K04361; EC 2.7.10.1]
  FGFR1 (102103637): fibroblast growth factor receptor 1 isoform X1 [K04362; EC 2.7.10.1]
  MAPK1 (102102818): mitogen-activated protein kinase 1 [K04371; EC 2.7.11.24]
  102099204: TGF-beta receptor type-2-like [K04388; EC 2.7.11.30]
  TGFBR2 (102112281): TGF-beta receptor type-2 [K04388; EC 2.7.11.30]
  RAC1 (102111634): ras-related C3 botulinum toxin substrate 1 [K04392]
  CDC42 (102106254): cell division control protein 42 homolog [K04393]
  MAP3K7 (102107403): mitogen-activated protein kinase kinase kinase 7 isoform X1 [K04427; EC 2.7.11.25]
  NLK (102108455): serine/threonine-protein kinase NLK [K04468; EC 2.7.11.24]
  TCF7L1 (102105833): transcription factor 7-like 1 [K04490]
  TCF7L2 (102110960): transcription factor 7-like 2 isoform X2 [K04491]
  LEF1 (102109576): lymphoid enhancer-binding factor 1 isoform X2 [K04492]
  EP300 (102103022): histone acetyltransferase p300 [K04498; EC 2.3.1.48]
  CREBBP (102103796): CREB-binding protein isoform X2 [K04498; EC 2.3.1.48]
  102111851: mothers against decapentaplegic homolog 4 [K04501]
  SMAD4 (102113882): mothers against decapentaplegic homolog 4 isoform X1 [K04501]
  RHOA (102104637): transforming protein RhoA [K04513]
  ROCK1 (102100951): rho-associated protein kinase 1 isoform X1 [K04514; EC 2.7.11.39]
  INSR (102105828): insulin receptor [K04527; EC 2.7.10.1]
  TGFBR1 (102113190): TGF-beta receptor type-1 isoform X1 [K04674; EC 2.7.11.30]
  SMURF2 (102102573): E3 ubiquitin-protein ligase SMURF2 [K04678; EC 2.3.2.26]
  SMURF1 (102107051): E3 ubiquitin-protein ligase SMURF1 isoform X4 [K04678; EC 2.3.2.26]
  ERBB2 (102108835): receptor tyrosine-protein kinase erbB-2 [K05083; EC 2.7.10.1]
  IGF1R (102103364): insulin-like growth factor 1 receptor isoform X1 [K05087; EC 2.7.10.1]
  MET (102099870): hepatocyte growth factor receptor isoform X1 [K05099; EC 2.7.10.1]
  BAIAP2 (102110607): brain-specific angiogenesis inhibitor 1-associated protein 2 isoform X1 [K05627]
  102111961: cadherin-1-like [K05689]
  CDH1 (102112140): cadherin-1 [K05689]
  CTNND1 (102109617): catenin (cadherin-associated protein), delta 1 [K05690]
  CTNNA2 (102103778): catenin alpha [K05691]
  CTNNA1 (102108367): catenin alpha [K05691]
  CTNNA3 (102111296): catenin alpha [K05691]
  ACTB (102106742): actin, cytoplasmic 1 [K05692]
  102110255: actin, cytoplasmic type 5 [K05692]
  ACTG1 (102111224): actin, cytoplasmic 2 [K05692]
  PTPRM (102109575): receptor-type tyrosine-protein phosphatase mu isoform X1 [K05693; EC 3.1.3.48]
  PTPRB (102102553): receptor-type tyrosine-protein phosphatase beta isoform X3 [K05694; EC 3.1.3.48]
  PTPRF (102103909): receptor-type tyrosine-protein phosphatase F isoform X1 [K05695; EC 3.1.3.48]
  PTPN1 (102110267): tyrosine-protein phosphatase non-receptor type 1 [K05696; EC 3.1.3.48]
  PTPN6 (102110203): tyrosine-protein phosphatase non-receptor type 6 [K05697; EC 3.1.3.48]
  PTPRJ (102103368): receptor-type tyrosine-protein phosphatase eta-like [K05698; EC 3.1.3.48]
  ACTN4 (102100036): alpha-actinin-4 [K05699]
  ACTN1 (102100480): alpha-actinin-1 isoform X5 [K05699]
  VCL (102104148): vinculin [K05700]
  TJP1 (102108685): tight junction protein 1 [K05701]
  AFDN (102106095): afadin [K05702]
  FYN (102103534): tyrosine-protein kinase Fyn isoform X1 [K05703; EC 2.7.10.2]
  SRC (102105012): proto-oncogene tyrosine-protein kinase Src [K05704; EC 2.7.10.2]
  YES1 (102101816): tyrosine-protein kinase Yes [K05705; EC 2.7.10.2]
  SNAI2 (102107934): snail 2 [K05706]
  SNAI1 (102111393): snail 1 [K05707]
  WAS (102112094): wiskott-Aldrich syndrome protein [K05747]
  WASF2 (102102838): WAS protein family, member 2 [K05748]
  WASF1 (102101508): WAS protein family, member 1 [K05753]
  NECTIN1 (102110846): nectin-1 isoform X2 [K06081]
  FARP2 (102103450): FERM, RhoGEF and pleckstrin domain protein 2 [K06082]
  LOC102103986 (102103986): WAS protein family, member 3 [K06083]
  WASF3 (102105898): WAS protein family, member 3 [K06083]
  LMO7 (102102113): LIM domain only protein 7 isoform X1 [K06084]
  SSX2IP (102111332): afadin- and alpha-actinin-binding protein [K06085]
  SORBS1 (102108988): sorbin and SH3 domain containing protein 1 [K06086]
  CDH5 (102111115): cadherin-5 [K06533]
  NECTIN3 (102104158): nectin-3 isoform X1 [K06592]
  NECTIN4 (102107089): poliovirus receptor-related 4 [K06593]
  RAP1B (102099438): ras-related protein Rap-1b [K07836]
  RAC2 (102106942): ras-related C3 botulinum toxin substrate 2 [K07860]
  RAC3 (102103513): ras-related C3 botulinum toxin substrate 3 [K07861]
  FER (102113081): LOW QUALITY PROTEIN: tyrosine-protein kinase Fer [K08889; EC 2.7.10.2]
  MYL2 (102101963): myosin regulatory light chain 2 [K10351]
  MYL9 (102114384): myosin regulatory light chain 9 [K12755]
  MYL10 (102110780): myosin regulatory light chain 10 [K12756]
  LOC102103352 (102103352): myosin regulatory light chain 12 [K12757]
  MYL12B (102103899): myosin regulatory light chain 12 [K12757]
  ACP1 (102102313): low molecular weight phosphotyrosine protein phosphatase isoform X2 [K14394; EC 3.1.3.2, 3.1.3.48]
  IQGAP1 (102103186): Ras GTPase-activating-like protein IQGAP1 [K16848]
  ROCK2 (102103730): rho-associated protein kinase 2 isoform X5 [K17388; EC 2.7.11.39]
  KRIT1 (102113421): Krev interaction trapped protein 1 [K17705]
  PDCD10 (102105624): programmed cell death protein 10 [K18269]
  ARHGAP29 (102103055): rho GTPase-activating protein 29 isoform X1 [K20644]
  SMAD3 (102110827): mothers against decapentaplegic homolog 3 isoform X1 [K23605]
  WASL (102111435): neural Wiskott-Aldrich syndrome protein isoform X2 [K23612]
  HEG1 (102099380): protein HEG [K24472]
  CCM2 (102112512): cerebral cavernous malformations 2 [K26416]
  RADIL (102105672): Ras-associating and dilute domain-containing protein [K26418]

Name of this pathway: Adherens junction - Pseudopodoces humilis (Tibetan ground-tit)
KEGG pathway phi04520
Class: Cellular Processes > Cellular community - eukaryotes
